EMBL GEMs Pedobacter cryoconitis PAMC 27485: Glycine, serine, alanine, and threonine metabolism
Organism: Pedobacter cryoconitis PAMC 27485
4 reactions and 3 genes.
The model file names no subsystems; reactions are grouped by the subsystem or pathway that their identifiers have in BiGG, VMH, KEGG or MetaCyc, so a group may be only a fragment of its pathway.

1. Glycine C acetyltransferase  irreversible (GLYATi), EC 2.3.1.37
   L-2-Amino-3-oxobutanoate + CoA => Acetyl-CoA + Glycine  (cytosol)
   Genes: WP_068406884.1

2. HSDx, EC 1.1.1.3
   L-Homoserine + NAD+ <=> L-Aspartate 4-semialdehyde + H+ + NADH  (cytosol)
   Genes: WP_068399190.1

3. L-allo-Threonine Aldolase (THRA2i), EC 4.1.2.5
   L-Allo-threonine => Acetaldehyde + Glycine  (cytosol)
   Genes: WP_068405520.1

4. Threonine aldolase (THRAi), EC 4.1.2.5
   L-Threonine => Acetaldehyde + Glycine  (cytosol)
   Genes: WP_068405520.1